# ABHD6
Organism: Homo sapiens
Evidence: text mining, prediction, high-throughput screens or automatic expansion of pathway diagrams; not curated as such by hand
Identifier: Q9BV23
Protein name: Monoacylglycerol lipase ABHD6

Text-mined or predicted regulation:
- Transcription factors without a cited paper, each regulates transcription of ABHD6: CEBPA, CTCF, FOXA1, HNF4A, MITF, TFAP2C [PAZAR, DoRothEA confidence D]; EGR1 [HOCOMOCO, PAZAR, DoRothEA confidence C]